Organism: Cenchrus purpureus
Source: MapMan bin assignment (PLAZA 5.0)

Genes assigned to this bin (7):
GWHGAORA006204, GWHGAORA024623, GWHGAORA034252, GWHGAORA034280, GWHGAORA040713, GWHGAORA049671, GWHGAORA059985

MapMan bin: RNA processing > messenger ribonucleoparticle (mRNP) export > TREX/THO mRNP trafficking complex > regulatory mRNA export factor (SDE5)
Identifier: 16.10.1.5
Parent bin: RNA processing > messenger ribonucleoparticle (mRNP) export > TREX/THO mRNP trafficking complex
